FMN biosynthesis in Agrococcus jenensis

Class: Cofactor biosynthesis. Proteins placed by automatic annotation (unreviewed entries).

Sub-pathway: FMN from riboflavin (ATP route)
Step 1 of 1: riboflavin kinase (EC 2.7.1.26); FAD synthase (EC 2.7.7.2). Genes: EDD26_1900 (A0A3N2AU24)
  riboflavin + ATP = FMN + ADP + H(+) [RHEA:14357]
  FMN + ATP + H(+) = FAD + diphosphate [RHEA:17237]
